Organism: Coffea canephora. Proteins placed by automatic annotation (unreviewed entries).

Sub-pathway: IMP from AMP
Step 1 of 1: AMP deaminase (EC 3.5.4.6). Genes: GSCOC_T00032160001 (A0A068TY51), GSCOC_T00023324001 (A0A068UDV3)
  AMP + H2O + H(+) = IMP + NH4(+) [RHEA:14777]

Sub-pathway: IMP from hypoxanthine
Step 1 of 1: hypoxanthine phosphoribosyltransferase (EC 2.4.2.8). Genes: GSCOC_T00034654001 (A0A068TXZ6)
  IMP + diphosphate = hypoxanthine + 5-phospho-alpha-D-ribose 1-diphosphate [RHEA:17973]

Pathway: IMP biosynthesis via salvage pathway (purine metabolism) in Coffea canephora.
